Fructose and mannose metabolism in Flavobacterium frigidarium
Subsystem of Flavobacterium_frigidarium_A3_bc50_testmultiplegenomes (TheMEMOLab/SalmonMicrobialGenomeAtlas_SMGA), a genome-scale metabolic model of Flavobacterium frigidarium. It holds 9 reactions and 12 genes.

- D-Fructose 1-phosphate <=> Dihydroxyacetone phosphate + D-Glyceraldehyde in the cytosol. D-Fructose 1-Phosphate D-Glyceraldehyde-3-Phosphate-Lyase (EC 4.1.2.13), encoded by Flavobacterium_frigidarium_A3_bc50__testmultiplegenomes.RAST.CDS.587.
- GTP + H+ + D-Mannose 1-phosphate => GDP-alpha-D-mannose(2-) + Diphosphate in the cytosol. mannose-1-phosphate guanylyltransferase (EC 2.7.7.13), encoded by Flavobacterium_frigidarium_A3_bc50__testmultiplegenomes.RAST.CDS.764.
- GDP-alpha-D-mannose(2-) => GDP-4-dehydro-6-deoxy-alpha-D-mannose(2-) + H2O in the cytosol. GDP-D-Mannose Dehydratase (EC 4.2.1.47), encoded by Flavobacterium_frigidarium_A3_bc50__testmultiplegenomes.RAST.CDS.501.
- GDP-4-dehydro-6-deoxy-alpha-D-mannose(2-) + H+ + NADPH => GDP-L-fucose(2-) + NADP+ in the cytosol. GDP-L-Fucose Synthase (EC 1.1.1.271), encoded by Flavobacterium_frigidarium_A3_bc50__testmultiplegenomes.RAST.CDS.499.
- GDP + H+ + D-Mannose 1-phosphate => GDP-alpha-D-mannose(2-) + phosphate in the cytosol. Mannose-1-Phosphate Guanylyltransferase (GDP) (EC 2.7.7.22), encoded by Flavobacterium_frigidarium_A3_bc50__testmultiplegenomes.RAST.CDS.764.
- D-Mannitol + NAD+ <=> D-Fructose + H+ + NADH in the cytosol. D-mannitol dehydrogenase, encoded by Flavobacterium_frigidarium_A3_bc50__testmultiplegenomes.RAST.CDS.1824 or Flavobacterium_frigidarium_A3_bc50__testmultiplegenomes.RAST.CDS.1826.
- ATP + D-Fructose => ADP + D-Fructose 6-phosphate + H+ in the cytosol. Hexokinase (D-Fructose:ATP) (EC 2.7.1.1, 2.7.1.4), encoded by Flavobacterium_frigidarium_A3_bc50__testmultiplegenomes.RAST.CDS.893 or Flavobacterium_frigidarium_A3_bc50__testmultiplegenomes.RAST.CDS.1825 or Flavobacterium_frigidarium_A3_bc50__testmultiplegenomes.RAST.CDS.3040.
- D-Mannose 6-phosphate <=> D-Fructose 6-phosphate in the cytosol. Mannose-6-Phosphate Isomerase (EC 5.3.1.8), encoded by Flavobacterium_frigidarium_A3_bc50__testmultiplegenomes.RAST.CDS.804.
- D-Mannose 1-phosphate <=> D-Mannose 6-phosphate in the cytosol. Phosphomannomutase (EC 5.4.2.8), encoded by Flavobacterium_frigidarium_A3_bc50__testmultiplegenomes.RAST.CDS.1601 or Flavobacterium_frigidarium_A3_bc50__testmultiplegenomes.RAST.CDS.1745.